Organism: Nocardia wallacei. Proteins placed by automatic annotation (unreviewed entries).

Member: ethanolamine ammonia-lyase (EC 4.3.1.7). Genes: eutC (NWFMUON74_25140, A0A7G1KHF7), eutB (NWFMUON74_25130, A0A7G1KIM4)
  ethanolamine = acetaldehyde + NH4(+) [RHEA:15313]

Pathway: ethanolamine degradation (amine and polyamine degradation) in Nocardia wallacei.
